L-methionine biosynthesis via de novo pathway in Actinacidiphila paucisporea

Class: Amino-acid biosynthesis. Proteins placed by automatic annotation (unreviewed entries).

Sub-pathway: L-homoserine from L-aspartate
Step 1 of 3: aspartate kinase (EC 2.7.2.4). Genes: SAMN05216499_103333 (A0A1M6ZHJ5), SAMN05216499_13013 (A0A1M7Q7F5)
  L-aspartate + ATP = 4-phospho-L-aspartate + ADP [RHEA:23776]
Step 2 of 3: aspartate-semialdehyde dehydrogenase (EC 1.2.1.11). Genes: asd (SAMN05216499_12263, A0A1M7PBB0)
  L-aspartate 4-semialdehyde + phosphate + NADP(+) = 4-phospho-L-aspartate + NADPH + H(+) [RHEA:24284]
Step 3 of 3: homoserine dehydrogenase (EC 1.1.1.3). Genes: SAMN05216499_14313 (A0A1M7QUY5)
  L-homoserine + NAD(+) = L-aspartate 4-semialdehyde + NADH + H(+) [RHEA:15757]
  L-homoserine + NADP(+) = L-aspartate 4-semialdehyde + NADPH + H(+) [RHEA:15761]

Sub-pathway: L-methionine from L-homocysteine (MetH route)
Step 1 of 1: methionine synthase (EC 2.1.1.13). Genes: SAMN05216499_11156 (A0A1M7IW84)
  (6S)-5-methyl-5,6,7,8-tetrahydrofolate + L-homocysteine = (6S)-5,6,7,8-tetrahydrofolate + L-methionine [RHEA:11172]

Sub-pathway: O-acetyl-L-homoserine from L-homoserine
Step 1 of 1: homoserine O-acetyltransferase (EC 2.3.1.31). Genes: metXA (SAMN05216499_11560, A0A1M7M345)
  L-homoserine + acetyl-CoA = O-acetyl-L-homoserine + CoA [RHEA:13701]
